Purine metabolism - Limnobacter profundi
KEGG pathway limn00230
Organism: Limnobacter profundi (Prokaryotes > Bacteria > Betaproteobacteria > Limnobacter)
Projected from a reference pathway through KEGG orthologs, so not all of it need apply to this organism.
Class: Metabolism > Nucleotide metabolism

De novo purine biosynthesis, PRPP + glutamine => IMP (module M00048, complete in this genome):
(1) 5-Phospho-alpha-D-ribose 1-diphosphate + L-Glutamine => 5-Phosphoribosylamine. 5-Phosphoribosylamine + Diphosphate + L-Glutamate <=> L-Glutamine + 5-Phospho-alpha-D-ribose 1-diphosphate + H2O (R01072, EC 2.4.2.14). Catalysed by amidophosphoribosyltransferase: purF (HKT17_06965).
(2) 5-Phosphoribosylamine => 5'-Phosphoribosylglycinamide. ATP + 5-Phosphoribosylamine + Glycine <=> ADP + Orthophosphate + 5'-Phosphoribosylglycinamide (R04144, EC 6.3.4.13). Catalysed by phosphoribosylamine---glycine ligase: purD (HKT17_02705).
(3) 5'-Phosphoribosylglycinamide => 5'-Phosphoribosyl-N-formylglycinamide. 10-Formyltetrahydrofolate + 5'-Phosphoribosylglycinamide <=> Tetrahydrofolate + 5'-Phosphoribosyl-N-formylglycinamide (R04325, EC 2.1.2.2). Catalysed by phosphoribosylglycinamide formyltransferase 1: HKT17_10795. Alternatively: Formate + ATP + 5'-Phosphoribosylglycinamide <=> ADP + Orthophosphate + 5'-Phosphoribosyl-N-formylglycinamide (R06974, EC 6.3.1.21). Catalysed by phosphoribosylglycinamide formyltransferase 2: purT (HKT17_07680).
(4) 5'-Phosphoribosyl-N-formylglycinamide => 2-(Formamido)-N1-(5'-phosphoribosyl)acetamidine. ATP + 5'-Phosphoribosyl-N-formylglycinamide + L-Glutamine + H2O <=> ADP + Orthophosphate + 2-(Formamido)-N1-(5'-phosphoribosyl)acetamidine + L-Glutamate (R04463, EC 6.3.5.3). Catalysed by phosphoribosylformylglycinamidine synthase: purL (HKT17_08875).
(5) 2-(Formamido)-N1-(5'-phosphoribosyl)acetamidine => Aminoimidazole ribotide. ATP + 2-(Formamido)-N1-(5'-phosphoribosyl)acetamidine <=> ADP + Orthophosphate + Aminoimidazole ribotide (R04208, EC 6.3.3.1). Catalysed by phosphoribosylformylglycinamidine cyclo-ligase: purM (HKT17_11585).
(6) Aminoimidazole ribotide => 5-Carboxyamino-1-(5-phospho-D-ribosyl)imidazole. ATP + Aminoimidazole ribotide + HCO3- <=> ADP + Orthophosphate + 5-Carboxyamino-1-(5-phospho-D-ribosyl)imidazole (R07404, EC 6.3.4.18). Catalysed by 5-(carboxyamino)imidazole ribonucleotide synthase: HKT17_11635.
(7) 5-Carboxyamino-1-(5-phospho-D-ribosyl)imidazole <=> 1-(5-Phospho-D-ribosyl)-5-amino-4-imidazolecarboxylate (R07405, EC 5.4.99.18). Catalysed by 5-(carboxyamino)imidazole ribonucleotide mutase: purE (HKT17_11640).
(8) 1-(5-Phospho-D-ribosyl)-5-amino-4-imidazolecarboxylate <=> 1-(5'-Phosphoribosyl)-5-amino-4-(N-succinocarboxamide)-imidazole. ATP + 1-(5-Phospho-D-ribosyl)-5-amino-4-imidazolecarboxylate + L-Aspartate <=> ADP + Orthophosphate + 1-(5'-Phosphoribosyl)-5-amino-4-(N-succinocarboxamide)-imidazole (R04591, EC 6.3.2.6). Catalysed by phosphoribosylaminoimidazole-succinocarboxamide synthase: HKT17_11645.
(9) 1-(5'-Phosphoribosyl)-5-amino-4-(N-succinocarboxamide)-imidazole <=> 1-(5'-Phosphoribosyl)-5-amino-4-imidazolecarboxamide. 1-(5'-Phosphoribosyl)-5-amino-4-(N-succinocarboxamide)-imidazole <=> Fumarate + 1-(5'-Phosphoribosyl)-5-amino-4-imidazolecarboxamide (R04559, EC 4.3.2.2). Catalysed by adenylosuccinate lyase: purB (HKT17_02515).
(10) 1-(5'-Phosphoribosyl)-5-amino-4-imidazolecarboxamide => 1-(5'-Phosphoribosyl)-5-formamido-4-imidazolecarboxamide. 10-Formyltetrahydrofolate + 1-(5'-Phosphoribosyl)-5-amino-4-imidazolecarboxamide <=> Tetrahydrofolate + 1-(5'-Phosphoribosyl)-5-formamido-4-imidazolecarboxamide (R04560, EC 2.1.2.3). Catalysed by phosphoribosylaminoimidazolecarboxamide formyltransferase / IMP cyclohydrolase: purH (HKT17_11730).
(11) 1-(5'-Phosphoribosyl)-5-formamido-4-imidazolecarboxamide <=> IMP. IMP + H2O <=> 1-(5'-Phosphoribosyl)-5-formamido-4-imidazolecarboxamide (R01127, EC 3.5.4.10). Catalysed by phosphoribosylaminoimidazolecarboxamide formyltransferase / IMP cyclohydrolase: purH.

Guanine ribonucleotide biosynthesis, IMP => GDP,GTP (module M00050, complete in this genome):
(1) IMP => Xanthosine 5'-phosphate. IMP + NAD+ + H2O <=> Xanthosine 5'-phosphate + NADH + H+ (R01130, EC 1.1.1.205). Catalysed by IMP dehydrogenase: guaB (HKT17_07735).
(2) Xanthosine 5'-phosphate => GMP. ATP + Xanthosine 5'-phosphate + Ammonia <=> AMP + Diphosphate + GMP (R01230, EC 6.3.5.2). Catalysed by GMP synthase (glutamine-hydrolysing): guaA (HKT17_07725). Alternatively: ATP + Xanthosine 5'-phosphate + L-Glutamine + H2O <=> AMP + Diphosphate + GMP + L-Glutamate (R01231, EC 6.3.5.2). Catalysed by GMP synthase (glutamine-hydrolysing): guaA.
(3) GMP <=> GDP. ATP + GMP <=> ADP + GDP (R00332, EC 2.7.4.8). Catalysed by guanylate kinase: gmk (HKT17_05040).
(4) GDP <=> GTP. ATP + GDP <=> ADP + GTP (R00330, EC 2.7.4.6). Catalysed by nucleoside-diphosphate kinase: ndk (HKT17_06825).

Adenine ribonucleotide biosynthesis, IMP => ADP,ATP (module M00049, complete in this genome):
(1) IMP => N6-(1,2-Dicarboxyethyl)-AMP. GTP + IMP + L-Aspartate <=> GDP + Orthophosphate + N6-(1,2-Dicarboxyethyl)-AMP (R01135, EC 6.3.4.4). Catalysed by adenylosuccinate synthase: HKT17_09620.
(2) N6-(1,2-Dicarboxyethyl)-AMP => AMP. N6-(1,2-Dicarboxyethyl)-AMP <=> Fumarate + AMP (R01083, EC 4.3.2.2). Catalysed by adenylosuccinate lyase: purB.
(3) AMP <=> ADP. ATP + AMP <=> 2 ADP (R00127, EC 2.7.4.3). Catalysed by adenylate kinase: adk (HKT17_10890).
(4) ADP <=> ATP. ATP + NDP <=> ADP + Nucleoside triphosphate (R00331, EC 2.7.4.6). Catalysed by nucleoside-diphosphate kinase: ndk.

Deoxyribonucleotide biosynthesis, ADP/GDP/CDP/UDP => dATP/dGTP/dCTP/dUTP (module M00053, complete in this genome):
(1) ADP => dADP. dADP + Thioredoxin disulfide + H2O <=> Thioredoxin + ADP (R02017, EC 1.17.4.1). Catalysed by ribonucleoside-diphosphate reductase alpha chain: HKT17_12780; ribonucleoside-diphosphate reductase beta chain: HKT17_12775.
(2) dADP <=> dATP. ATP + dADP <=> ADP + dATP (R01137, EC 2.7.4.6). Catalysed by nucleoside-diphosphate kinase: ndk.
(3) New starting compound: GDP => dGDP. dGDP + Thioredoxin disulfide + H2O <=> GDP + Thioredoxin (R02019, EC 1.17.4.1). Catalysed by ribonucleoside-diphosphate reductase alpha chain: HKT17_12780; ribonucleoside-diphosphate reductase beta chain: HKT17_12775.
(4) dGDP <=> dGTP. ATP + dGDP <=> ADP + dGTP (R01857, EC 2.7.4.6). Catalysed by nucleoside-diphosphate kinase: ndk.
(5) New starting compound: CDP => dCDP. dCDP + Thioredoxin disulfide + H2O <=> Thioredoxin + CDP (R02024, EC 1.17.4.1). Catalysed by ribonucleoside-diphosphate reductase alpha chain: HKT17_12780; ribonucleoside-diphosphate reductase beta chain: HKT17_12775.
(6) dCDP => dCTP. ATP + dCDP <=> ADP + dCTP (R02326, EC 2.7.4.6). Catalysed by nucleoside-diphosphate kinase: ndk.
(7) New starting compound: UDP => dUDP. dUDP + Thioredoxin disulfide + H2O <=> Thioredoxin + UDP (R02018, EC 1.17.4.1). Catalysed by ribonucleoside-diphosphate reductase alpha chain: HKT17_12780; ribonucleoside-diphosphate reductase beta chain: HKT17_12775.
(8) dUDP => dUTP. ATP + dUDP <=> ADP + dUTP (R02331, EC 2.7.4.6). Catalysed by nucleoside-diphosphate kinase: ndk.

Adenine ribonucleotide degradation, AMP => Urate (module M00958, partly present):
(1) AMP => IMP. Reaction R00181. No gene is listed for this step.
(2) IMP => Inosine. IMP + H2O <=> Inosine + Orthophosphate (R01126, EC 3.1.3.5). Catalysed by 5'/3'-nucleotidase: surE (HKT17_06800).
(3) From the substrate of step 1: AMP => Adenosine. AMP + H2O <=> Adenosine + Orthophosphate (R00183, EC 3.1.3.5). Catalysed by 5'/3'-nucleotidase: surE.
(4) Adenosine => Inosine. Adenosine + H2O <=> Inosine + Ammonia (R01560, EC 3.5.4.4). Catalysed by purine-nucleoside/S-methyl-5'-thioadenosine phosphorylase / adenosine deaminase: pgeF (HKT17_09070).
(5) Inosine <=> Hypoxanthine. Inosine + Orthophosphate <=> Hypoxanthine + alpha-D-Ribose 1-phosphate (R01863, EC 2.4.2.1). Catalysed by purine-nucleoside/S-methyl-5'-thioadenosine phosphorylase / adenosine deaminase: pgeF; purine/pyrimidine-nucleoside phosphorylase: HKT17_10250.
(6) Hypoxanthine => Xanthine. Reaction R01768 or R01769. No gene is listed for this step.
(7) Xanthine => Urate. Reaction R02103 or R02107. No gene is listed for this step.

Guanine ribonucleotide degradation, GMP => Urate (module M00959, partly present):
(1) GMP => Guanosine. GMP + H2O <=> Guanosine + Orthophosphate (R01227, EC 3.1.3.5). Catalysed by 5'/3'-nucleotidase: surE.
(2) Guanosine <=> Guanine. Guanosine + Orthophosphate <=> Guanine + alpha-D-Ribose 1-phosphate (R02147, EC 2.4.2.1). Catalysed by purine-nucleoside/S-methyl-5'-thioadenosine phosphorylase / adenosine deaminase: pgeF; purine/pyrimidine-nucleoside phosphorylase: HKT17_10250.
(3) Guanine => Xanthine. Reaction R01676. No gene is listed for this step.
(4) Xanthine => Urate. Reaction R02103 or R02107. No gene is listed for this step.

Further reactions:
* D-Ribose 5-phosphate => 5-Phospho-alpha-D-ribose 1-diphosphate. ATP + D-Ribose 5-phosphate <=> AMP + 5-Phospho-alpha-D-ribose 1-diphosphate (R01049, EC 2.7.6.1). Catalysed by ribose-phosphate pyrophosphokinase: HKT17_13740.
* dAMP <=> dADP. ATP + dAMP <=> ADP + dADP (R01547, EC 2.7.4.3). Catalysed by adenylate kinase: adk.
* dAMP <=> Deoxyadenosine. dAMP + H2O <=> Deoxyadenosine + Orthophosphate (R02088, EC 3.1.3.5). Catalysed by 5'/3'-nucleotidase: surE.
* Adenosine <=> AMP. ATP + Adenosine <=> ADP + AMP (R00185, EC 2.7.1.20). Catalysed by adenosine kinase: HKT17_12645.
* Adenosine <=> Adenine. Adenosine + Orthophosphate <=> Adenine + alpha-D-Ribose 1-phosphate (R01561, EC 2.4.2.1). Catalysed by purine-nucleoside/S-methyl-5'-thioadenosine phosphorylase / adenosine deaminase: pgeF; purine/pyrimidine-nucleoside phosphorylase: HKT17_10250.
* Xanthosine 5'-phosphate => Xanthosine. Xanthosine 5'-phosphate + H2O <=> Xanthosine + Orthophosphate (R02719, EC 3.1.3.5). Catalysed by 5'/3'-nucleotidase: surE.
* Xanthosine <=> Xanthine. Xanthosine + Orthophosphate <=> Xanthine + alpha-D-Ribose 1-phosphate (R02297, EC 2.4.2.1). Catalysed by purine/pyrimidine-nucleoside phosphorylase: HKT17_10250.
* Oxamate => Oxalate + Ammonia. Oxamate + H2O <=> Oxalate + Ammonia (R11617, EC 3.5.1.126). Catalysed by oxamate amidohydrolase: HKT17_10415.
* P1,P4-Bis(5'-adenosyl)tetraphosphate => ADP. P1,P4-Bis(5'-adenosyl)tetraphosphate + H2O <=> 2 ADP (R00125, EC 3.6.1.41). Catalysed by bis(5'-nucleosyl)-tetraphosphatase (symmetrical): HKT17_02870.
* ATP => 3',5'-Cyclic AMP. ATP <=> 3',5'-Cyclic AMP + Diphosphate (R00089, EC 4.6.1.1). Catalysed by adenylate cyclase: HKT17_05600.
* 3',5'-Cyclic AMP => AMP. 3',5'-Cyclic AMP + H2O <=> AMP (R00191, EC 3.1.4.53). Catalysed by 3',5'-cyclic-AMP phosphodiesterase: HKT17_10375.
* dGTP => dGMP. dGTP + H2O <=> dGMP + Diphosphate (R01855, EC 3.6.1.-). Catalysed by XTP/dITP diphosphohydrolase: rdgB (HKT17_05065).
* dGMP <=> Deoxyguanosine. dGMP + H2O <=> Deoxyguanosine + Orthophosphate (R01968, EC 3.1.3.5). Catalysed by 5'/3'-nucleotidase: surE.
* dGMP <=> dGDP. ATP + dGMP <=> ADP + dGDP (R02090, EC 2.7.4.8). Catalysed by guanylate kinase: gmk.
* N6-Succino-2-amino-2'-deoxyadenylate => dZMP. N6-Succino-2-amino-2'-deoxyadenylate <=> dZMP + Fumarate (R12851, EC 4.3.2.2). Catalysed by adenylosuccinate lyase: purB.
* dZMP => dZDP. dZMP + ATP <=> dZDP + ADP (R12852, EC 2.7.4.8). Catalysed by guanylate kinase: gmk.
* dZDP => dZTP. dZDP + ATP <=> dZTP + ADP (R12853, EC 2.7.4.6). Catalysed by nucleoside-diphosphate kinase: ndk.
* dGTP => Deoxyguanosine. dGTP + H2O <=> Deoxyguanosine + Triphosphate (R01856, EC 3.1.5.1). Catalysed by dGTPase: HKT17_02045.
* GTP => Guanosine 3'-diphosphate 5'-triphosphate. ATP + GTP <=> AMP + Guanosine 3'-diphosphate 5'-triphosphate (R00429, EC 2.7.6.5). Catalysed by GTP pyrophosphokinase: HKT17_05170; GTP diphosphokinase / guanosine-3',5'-bis(diphosphate) 3'-diphosphatase: HKT17_05015.
* Guanosine 3'-diphosphate 5'-triphosphate <=> Guanosine 3',5'-bis(diphosphate). Guanosine 3'-diphosphate 5'-triphosphate + H2O <=> Guanosine 3',5'-bis(diphosphate) + Orthophosphate (R03409, EC 3.6.1.11, 3.6.1.40). Catalysed by exopolyphosphatase / guanosine-5'-triphosphate,3'-diphosphate pyrophosphatase: ppx (HKT17_05155).
* Guanosine 3',5'-bis(diphosphate) <=> GDP. Guanosine 3',5'-bis(diphosphate) + H2O <=> GDP + Diphosphate (R00336, EC 3.1.7.2). Catalysed by GTP diphosphokinase / guanosine-3',5'-bis(diphosphate) 3'-diphosphatase: HKT17_05015.
* GTP => 3',5'-Cyclic GMP. GTP <=> 3',5'-Cyclic GMP + Diphosphate (R00434, EC 4.6.1.1). Catalysed by adenylate cyclase: HKT17_05600.
* IDP <=> ITP. ATP + IDP <=> ADP + ITP (R00722, EC 2.7.4.6). Catalysed by nucleoside-diphosphate kinase: ndk.
* ITP => IMP. ITP + H2O <=> IMP + Diphosphate (R00720, EC 3.6.1.66). Catalysed by XTP/dITP diphosphohydrolase: rdgB.
* ADP-ribose => D-Ribose 5-phosphate. ADP-ribose + H2O <=> AMP + D-Ribose 5-phosphate (R01054, EC 3.6.1.13, 3.6.1.-). Catalysed by ADP-ribose diphosphatase: HKT17_00390.
* alpha-D-Ribose 1-phosphate <=> D-Ribose 5-phosphate (R01057, EC 5.4.2.2). Catalysed by phosphomannomutase / phosphoglucomutase: HKT17_02875.
* XTP => Xanthosine 5'-phosphate. XTP + H2O <=> Xanthosine 5'-phosphate + Diphosphate (R02720, EC 3.6.1.66). Catalysed by XTP/dITP diphosphohydrolase: rdgB.
* dIDP <=> dITP. ATP + dIDP <=> ADP + dITP (R03530, EC 2.7.4.6). Catalysed by nucleoside-diphosphate kinase: ndk.
* dITP => 2'-Deoxyinosine 5'-phosphate. dITP + H2O <=> 2'-Deoxyinosine 5'-phosphate + Diphosphate (R03531, EC 3.6.1.66). Catalysed by XTP/dITP diphosphohydrolase: rdgB.
* 3'-AMP => Adenosine. 3'-AMP + H2O <=> Adenosine + Orthophosphate (R01562, EC 3.1.3.6). Catalysed by 5'/3'-nucleotidase: surE.
* Guanosine 3'-phosphate => Guanosine. Guanosine 3'-phosphate + H2O <=> Guanosine + Orthophosphate (R02148, EC 3.1.3.6). Catalysed by 5'/3'-nucleotidase: surE.
* Sulfate => Adenylyl sulfate. ATP + Sulfate <=> Diphosphate + Adenylyl sulfate (R00529, EC 2.7.7.4). Catalysed by sulfate adenylyltransferase subunit 1: HKT17_12175; sulfate adenylyltransferase subunit 2: cysD (HKT17_12170).
* Adenylyl sulfate => 3'-Phosphoadenylyl sulfate. ATP + Adenylyl sulfate <=> ADP + 3'-Phosphoadenylyl sulfate (R00509, EC 2.7.1.25). Catalysed by adenylylsulfate kinase: cysC (HKT17_13240).

Modules complete in this genome:
* De novo purine biosynthesis, PRPP + glutamine => IMP (M00048)
* Adenine ribonucleotide biosynthesis, IMP => ADP,ATP (M00049)
* Guanine ribonucleotide biosynthesis, IMP => GDP,GTP (M00050)
* Deoxyribonucleotide biosynthesis, ADP/GDP/CDP/UDP => dATP/dGTP/dCTP/dUTP (M00053)
* PRPP biosynthesis, ribose-5P => PRPP (M00005)
